MapMan bin: Protein biosynthesis > ribosome biogenesis > large ribosomal subunit (LSU) > LSU proteome > component RPL32
Species: Davidia involucrata
Database: MapMan bin assignment (PLAZA 5.0)
Identifier: 17.1.2.1.33
Parent bin: Protein biosynthesis > ribosome biogenesis > large ribosomal subunit (LSU) > LSU proteome

Genes assigned to this bin (4):
Dinv32299, Dinv23001, Dinv28821, Dinv03632
